Organism: Physcomitrium patens
Source: MapMan bin assignment (MapMan store resource 542)

Genes assigned to this bin (2):
- pp3c2_16690v3.1
- pp3c14_3850v3.1

MapMan bin: Cell division > cytokinesis > phragmoplast microtubule organization > protein kinase (RUK)
Identifier: 13.4.3.3
Parent bin: Cell division > cytokinesis > phragmoplast microtubule organization
